Organism: Hordeum vulgare
Source: MapMan bin assignment (PLAZA 5.0)

Genes assigned to this bin (1):
- Horvu_MOREX_3H01G023200

MapMan bin: Solute transport > carrier-mediated transport > CPA superfamily > CPA-1 family > proton:lithium/sodium cation antiporter (SOS1)
Identifier: 24.2.8.1.2
Parent bin: Solute transport > carrier-mediated transport > CPA superfamily > CPA-1 family
